Protein sumoylation in Beauveria brongniartii RCEF 3172

Class: Protein modification. Proteins placed by automatic annotation (unreviewed entries).

Other members. Genes: BBO_03163 (A0A162JN25), BBO_05070 (A0A167DHK1), BBO_01280 (A0A167K7N5)
